Organism: Streptacidiphilus jiangxiensis. Proteins placed by automatic annotation (unreviewed entries).

Other members. Genes: SAMN05414137_1011 (A0A1H7F1C2)

Pathway: S-adenosyl-L-methionine biosynthesis (amino-acid biosynthesis) in Streptacidiphilus jiangxiensis.
